Sulfur relay system - Legionella spiritensis
KEGG pathway lss04122
Organism: Legionella spiritensis (Prokaryotes > Bacteria > other Gammaproteobacteria > Legionella)
Genes are placed on KEGG's reference pathway by orthology. The organism may not use every step.
Class: Genetic Information Processing > Folding, sorting and degradation

Ubiquitin and ubiquitin-like proteins (Ubls) are signalling messengers that control many cellular functions, such as cell proliferation, apoptosis, and DNA repair. It is suggested that Ub-protein modification evolved from prokaryotic sulfurtransfer systems. Molybdenum cofactor (Moco) and thiamin are sulfur-containing cofactors whose biosynthesis includes a key sulfur transfer step that uses unique sulfur carrier proteins, MoaD and ThiS. Ubiquitin, MoaD, and ThiS are all structurally related proteins whose C-termini are activated through adenylation by homologous E1-like enzymes. s2T biosynthesis may share similar chemistry with Moco and thiamin synthesis. In Saccharomyces cerevisiae, Urm1 and Uba4 function as part of a ubl protein conjugation system, though they have sequence homology to bacterial sulfur-transfer enzymes and the ability to function in sulfur transfer.

## Interactions and regulation (reference wiring, genes placed by orthology)
iscS activates moeZ.

## Genes
iscS (NCTC12082_00977): cysteine desulfurase NifS [K04487; EC 2.8.1.7]
trmU (NCTC12082_00467): tRNA (5-methylaminomethyl-2-thiouridylate)-methyltransferase [K00566; EC 2.8.1.13]
moeZ (NCTC12082_00535): sulfurylase ThiF [K21147; EC 2.7.7.80, 2.7.7.-, 2.8.1.11, 2.8.1.-]
thiS (NCTC12082_00538): Thiamine biosynthesis sulfur transport protein ThiS [K03154]
